Bacterial invasion of epithelial cells - Panicum virgatum (switchgrass)
KEGG pathway pvir05100
Organism: Panicum virgatum (switchgrass) (Eukaryotes > Plants > Monocots > Grass family)
Genes are placed on KEGG's reference pathway by orthology. The organism may not use every step.
Class: Human Diseases > Infectious disease: bacterial

[Genes]
120641184: dynamin-2A-like [K01528; EC 3.6.5.5]
120657185: dynamin-2A-like [K01528; EC 3.6.5.5]
120669614: dynamin-2A-like [K01528; EC 3.6.5.5]
120678130: dynamin-2A-like [K01528; EC 3.6.5.5]
120702992: dynamin-2A-like [K01528; EC 3.6.5.5]
120697072: rac-like GTP-binding protein 1 [K04392]
120699755: rac-like GTP-binding protein 7 [K04392]
120703044: rac-like GTP-binding protein 4 isoform X1 [K04392]
120643373: clathrin heavy chain 1-like [K04646]
120685477: clathrin heavy chain 1 [K04646]
120696496: clathrin heavy chain 1-like [K04646]
120644694: actin-related protein 2/3 complex subunit 5A-like [K05754]
120642454: actin-related protein 2/3 complex subunit 2B-like isoform X1 [K05758]
120673190: actin-related protein 2/3 complex subunit 2A-like [K05758]
120678086: DNA polymerase zeta processivity subunit-like [K13728]
120656317: actin-related protein 3 [K18584]
